# Cell cycle organisation > DNA replication > preinitiation > origin recognition complex > component ORC5

Organism: Gossypium hirsutum
Source: MapMan bin assignment (PLAZA 5.0)

Genes assigned to this bin (2):
- Gohir.A11G089700
- Gohir.D11G094000

Identifier: 13.2.1.1.5
Parent bin: Cell cycle organisation > DNA replication > preinitiation > origin recognition complex
